Nonribosomal peptide structures - Kosakonia oryzae
KEGG pathway kor01054
Organism: Kosakonia oryzae (Prokaryotes > Bacteria > Enterobacteria > Kosakonia)
Projected from a reference pathway through KEGG orthologs, so not all of it need apply to this organism.
Class: Metabolism > Metabolism of terpenoids and polyketides

[Genes]
- AWR26_22855: aspartate/glutamate racemase family protein [K01779; EC 5.1.1.13]
